Organism: Brassica napus
Source: MapMan bin assignment (PLAZA 5.0)

Genes assigned to this bin (12):
A01p17960, A08p09920, C09p15460, A09p04520, A04p09890, A09p13050, C03p00400, C04p43370, C09p04830, C01p22780, C03p16520, A03p14080

MapMan bin: Cytoskeleton organisation > microfilament network > actin polymerisation > fimbrin actin-crosslinking factor
Identifier: 20.2.2.4
Parent bin: Cytoskeleton organisation > microfilament network > actin polymerisation
